Nitrate reduction (assimilation) in Sphingobium algorifonticola

Class: Nitrogen metabolism. Proteins placed by automatic annotation (unreviewed entries).

Other members. Genes: ENE74_16190 (A0A437J3Y0)
